EMBL GEMs Syntrophomonas palmitatica JCM 14374: Nucleotide Metabolism
Organism: Syntrophomonas palmitatica JCM 14374
4 reactions and 3 genes.
The model file names no subsystems; reactions are grouped by the subsystem or pathway that their identifiers have in BiGG, VMH, KEGG or MetaCyc, so a group may be only a fragment of its pathway.

- AMP + Inorganic triphosphate ⇌ ADP + Diphosphate in the cytosol. Adenylate kinase (Inorganic triphosphate) (EC 2.7.4.3), encoded by WP_054697845.1.
- CMP + H+ + H2O → Ammonium + UMP in the cytosol. CMP deaminase (EC 3.5.4.12), encoded by WP_083453780.1.
- NADP+ → NMN + 3',5'-cyclic adenosine monophosphate-2'-phosphate in the cytosol. Nicotinamide adenine dinucleotide phosphate cyclase, encoded by WP_054696571.1.
- H2O + 3',5'-cyclic adenosine monophosphate-2'-phosphate → CAMP + H+ + Phosphate in the cytosol. 3',5'-cyclic adenylate-2'-phosphate 2'-phosphatase, no gene assigned.